L-valine biosynthesis in Pseudomonas prosekii

Class: Amino-acid biosynthesis. Proteins placed by automatic annotation (unreviewed entries).

Sub-pathway: L-valine from pyruvate
Step 1 of 4: acetolactate synthase (EC 2.2.1.6). Genes: CS078_17665 (A0A1H1YV94), CS078_17670 (A0A1H1YVK1)
  2 pyruvate + H(+) = (2S)-2-acetolactate + CO2 [RHEA:25249]
Step 2 of 4: ketol-acid reductoisomerase (NADP(+)) (EC 1.1.1.86); ketol-acid reductoisomerase [NAD(P)(+)] (EC 1.1.1.383). Genes: ilvC (CS078_17660, A0A1H1YVN0)
  (2R)-2,3-dihydroxy-3-methylbutanoate + NADP(+) = (2S)-2-acetolactate + NADPH + H(+) [RHEA:22068]
  (2R,3R)-2,3-dihydroxy-3-methylpentanoate + NADP(+) = (S)-2-ethyl-2-hydroxy-3-oxobutanoate + NADPH + H(+) [RHEA:13493]
Step 3 of 4: dihydroxy-acid dehydratase (EC 4.2.1.9). Genes: ilvD (CS078_02540, A0A2U2D7B6)
  (2R,3R)-2,3-dihydroxy-3-methylpentanoate = (S)-3-methyl-2-oxopentanoate + H2O [RHEA:27694]
  (2R)-2,3-dihydroxy-3-methylbutanoate = 3-methyl-2-oxobutanoate + H2O [RHEA:24809]
Step 4 of 4: branched-chain-amino-acid transaminase (EC 2.6.1.42). Genes: CS078_25235 (A0A3L8C9J2)
  L-valine + 2-oxoglutarate = 3-methyl-2-oxobutanoate + L-glutamate [RHEA:24813]
  L-leucine + 2-oxoglutarate = 4-methyl-2-oxopentanoate + L-glutamate [RHEA:18321]
  L-isoleucine + 2-oxoglutarate = (S)-3-methyl-2-oxopentanoate + L-glutamate [RHEA:24801]
